A KEGG organism pathway
Organism: Ascochyta rabiei (Eukaryotes > Fungi > Ascomycetes > Dothideomycetes)
The steps and any description are KEGG's general ones. This genome's genes are matched to them by orthology.

Reaction sequence 1 (genes listed for only part of it)
1. L-Aspartate => Iminoaspartate. Reaction R00481 or R07410 or R07407. No gene is listed for this step.
2. Iminoaspartate => Quinolinate. Reaction R04292. No gene is listed for this step.
3. Quinolinate => Nicotinate D-ribonucleotide. Nicotinate D-ribonucleotide + Diphosphate + CO2 <=> Quinolinate + 5-Phospho-alpha-D-ribose 1-diphosphate (R03348, EC 2.4.2.19). Catalysed by nicotinate-nucleotide pyrophosphorylase (carboxylating): EKO05_0009429.
4. Nicotinate D-ribonucleotide <=> Deamino-NAD+. ATP + Nicotinate D-ribonucleotide <=> Diphosphate + Deamino-NAD+ (R03005, EC 2.7.7.1, 2.7.7.18). Catalysed by nicotinamide mononucleotide adenylyltransferase: EKO05_0010559; nicotinamide-nucleotide adenylyltransferase: EKO05_0007535.
5. Deamino-NAD+ => NAD+. ATP + Deamino-NAD+ + L-Glutamine + H2O <=> AMP + Diphosphate + NAD+ + L-Glutamate (R00257, EC 6.3.5.1). Catalysed by NAD+ synthase (glutamine-hydrolysing): EKO05_0003431, EKO05_0006023.

Further reactions
- Succinate semialdehyde => Succinate. Succinate semialdehyde + NAD+ + H2O <=> Succinate + NADH + H+ (R00713, EC 1.2.1.16). Catalysed by succinate-semialdehyde dehydrogenase / glutarate-semialdehyde dehydrogenase: EKO05_0003980.
- Succinate semialdehyde => Succinate. Succinate semialdehyde + NADP+ + H2O <=> Succinate + NADPH + H+ (R00714, EC 1.2.1.16, 1.2.1.79). Catalysed by succinate-semialdehyde dehydrogenase / glutarate-semialdehyde dehydrogenase: EKO05_0003980.
- Nicotinate D-ribonucleotide <=> Nicotinate. Nicotinate D-ribonucleotide + Diphosphate + ADP + Orthophosphate <=> Nicotinate + 5-Phospho-alpha-D-ribose 1-diphosphate + ATP + H2O + H+ (R01724, EC 6.3.4.21). Catalysed by nicotinate phosphoribosyltransferase: EKO05_0004433.
- Nicotinate D-ribonucleotide => Nicotinate D-ribonucleoside. Nicotinate D-ribonucleotide + H2O <=> Nicotinate D-ribonucleoside + Orthophosphate (R03346, EC 3.1.3.5, 3.1.3.-). Catalysed by 5'/3'-nucleotidase: EKO05_0002036; IMP and pyridine-specific 5'-nucleotidase: EKO05_0004654; pyrimidine and pyridine-specific 5'-nucleotidase: EKO05_0000719.
- Nicotinate D-ribonucleoside <=> Nicotinate. Nicotinate D-ribonucleoside + Orthophosphate <=> Nicotinate + alpha-D-Ribose 1-phosphate + H+ (R02295, EC 2.4.2.1). Catalysed by purine-nucleoside phosphorylase: EKO05_0003084.
- Nicotinate D-ribonucleoside => Nicotinate D-ribonucleotide. Nicotinate D-ribonucleotide + ADP <=> Nicotinate D-ribonucleoside + ATP (R03347, EC 2.7.1.173). Catalysed by nicotinamide/nicotinate riboside kinase: EKO05_0006195.
- Nicotinate D-ribonucleoside => Nicotinate. Nicotinate D-ribonucleoside + H2O <=> Nicotinate + D-Ribose (R10046, EC 3.2.2.3). Catalysed by uridine nucleosidase: EKO05_0003487.
- Deamino-NAD+ => Nicotinate D-ribonucleotide. Deamino-NAD+ + H2O <=> AMP + Nicotinate D-ribonucleotide (R03004, EC 3.6.1.22). Catalysed by NAD+ diphosphatase: EKO05_0010083.
- NAD+ => Nicotinamide D-ribonucleotide. NAD+ + H2O <=> AMP + Nicotinamide D-ribonucleotide (R00103, EC 3.6.1.22). Catalysed by NAD+ diphosphatase: EKO05_0010083.
- Nicotinamide D-ribonucleotide <=> NAD+. ATP + Nicotinamide D-ribonucleotide <=> Diphosphate + NAD+ (R00137, EC 2.7.7.1, 2.7.7.18). Catalysed by nicotinamide mononucleotide adenylyltransferase: EKO05_0010559; nicotinamide-nucleotide adenylyltransferase: EKO05_0007535.
- NAD+ => NADP+. ATP + NAD+ <=> ADP + NADP+ (R00104, EC 2.7.1.23). Catalysed by NAD+ kinase: EKO05_0005568, EKO05_0007870.
- NAD+ => Nicotinamide. NAD+ + Histone N6-acetyl-L-lysine + H2O <=> Nicotinamide + Histone-L-lysine + O-Acetyl-ADP-ribose + H+ (R10633, EC 2.3.1.286). Catalysed by NAD-dependent protein deacetylase SIR2: EKO05_0001022, EKO05_0001307, EKO05_0001632; NAD-dependent protein deacetylase/lipoamidase sirtuin 4: EKO05_0004436; NAD-dependent protein deacetylase sirtuin 5: EKO05_0006034.
- NAD+ => Nicotinamide. NAD+ + Protein N6-acetyl-L-lysine + H2O <=> Nicotinamide + Protein lysine + O-Acetyl-ADP-ribose + H+ (R10634, EC 2.3.1.286). Catalysed by NAD-dependent protein deacetylase SIR2: EKO05_0001022, EKO05_0001307, EKO05_0001632; NAD-dependent protein deacetylase/lipoamidase sirtuin 4: EKO05_0004436; NAD-dependent protein deacetylase sirtuin 5: EKO05_0006034.
- NAD+ <=> NADP+. NADPH + NAD+ + H+ <=> NADP+ + NADH + H+ (R13176, EC 7.1.1.1). Catalysed by proton-translocating NAD(P)+ transhydrogenase: EKO05_0000156.
- Nicotinamide D-ribonucleotide => Nicotinamide-beta-riboside. Nicotinamide D-ribonucleotide + H2O <=> Nicotinamide-beta-riboside + Orthophosphate (R02323, EC 3.1.3.5, 3.1.3.-). Catalysed by 5'/3'-nucleotidase: EKO05_0002036; IMP and pyridine-specific 5'-nucleotidase: EKO05_0004654; pyrimidine and pyridine-specific 5'-nucleotidase: EKO05_0000719.
- Nicotinamide-beta-riboside => Nicotinamide. Nicotinamide-beta-riboside + H2O <=> Nicotinamide + D-Ribose (R01273, EC 3.2.2.3). Catalysed by uridine nucleosidase: EKO05_0003487.
- Nicotinamide-beta-riboside <=> Nicotinamide. Nicotinamide-beta-riboside + Orthophosphate <=> Nicotinamide + alpha-D-Ribose 1-phosphate (R02294, EC 2.4.2.1). Catalysed by purine-nucleoside phosphorylase: EKO05_0003084.
- Nicotinamide-beta-riboside => Nicotinamide D-ribonucleotide. ATP + Nicotinamide-beta-riboside <=> ADP + Nicotinamide D-ribonucleotide (R02324, EC 2.7.1.22). Catalysed by nicotinamide/nicotinate riboside kinase: EKO05_0006195.

This pathway is Nicotinate and nicotinamide metabolism - Ascochyta rabiei.
KEGG pathway arab00760
Class: Metabolism > Metabolism of cofactors and vitamins
